Organism: Arabidopsis thaliana
Source: MapMan bin assignment (PLAZA 5.0)

Genes assigned to this bin (2):
- STT3A (staurosporin and temperature sensitive 3-like A)
- STT3B (staurosporin and temperature sensitive 3-like b)

MapMan bin: Protein modification > glycosylation > N-linked glycosylation > oligosaccharyl transferase (OST) complex > component STT3
Identifier: 18.1.1.5.7
Parent bin: Protein modification > glycosylation > N-linked glycosylation > oligosaccharyl transferase (OST) complex
